Organism: Lautropia mirabilis ATCC 51599. Proteins placed by automatic annotation (unreviewed entries).

Member: aldose 1-epimerase (EC 5.1.3.3). Genes: HMPREF0551_0524 (E7RV12)
  alpha-D-glucose = beta-D-glucose [RHEA:10264]

Pathway: hexose metabolism (carbohydrate metabolism) in Lautropia mirabilis ATCC 51599.
